MapMan bin: Cellular respiration > oxidative phosphorylation > ATP synthase complex > membrane MF0 subcomplex > subunit g
Species: Carica papaya
Database: MapMan bin assignment (PLAZA 5.0)
Identifier: 2.4.6.1.5
Parent bin: Cellular respiration > oxidative phosphorylation > ATP synthase complex > membrane MF0 subcomplex

Genes assigned to this bin (2):
- Cpa.g.sc131.39
- Cpa.g.sc922.2
